# Aminobenzoate degradation - Sphingomonas sabuli
KEGG pathway ssau00627
Organism: Sphingomonas sabuli (Prokaryotes > Bacteria > Alphaproteobacteria > Sphingomonas)
Genes are placed on KEGG's reference pathway by orthology. The organism may not use every step.
Only part of this genome's gene assignments is listed here.
Class: Metabolism > Xenobiotics biodegradation and metabolism

Reactions
  Benzoyl phosphate => Benzoate. Benzoyl phosphate + H2O <=> Benzoate + Orthophosphate (R01421, EC 3.6.1.7). Catalysed by acylphosphatase: H8M03_08205.
  Crotonoyl-CoA => (S)-3-Hydroxybutanoyl-CoA. (S)-3-Hydroxybutanoyl-CoA <=> Crotonoyl-CoA + H2O (R03026, EC 4.2.1.17). Catalysed by enoyl-CoA hydratase: H8M03_05355.
